Organism: Weissella soli. Proteins placed by automatic annotation (unreviewed entries).

Sub-pathway: (R,R)-butane-2,3-diol from pyruvate
Step 2 of 3: acetolactate decarboxylase (EC 4.1.1.5). Genes: DFP99_1527 (A0A288QP72)
  (2S)-2-acetolactate + H(+) = (R)-acetoin + CO2 [RHEA:21580]

Pathway: (R,R)-butane-2,3-diol biosynthesis (polyol metabolism) in Weissella soli.
